Hydrogen sulfide biosynthesis in Desulfurivibrio alkaliphilus AHT 2

Class: Sulfur metabolism. Proteins placed by automatic annotation (unreviewed entries).

Sub-pathway: sulfite from sulfate
Step 2 of 3: adenylyl-sulfate kinase (EC 2.7.1.25). Genes: cysC (DaAHT2_1084, D6Z2K7)
  adenosine 5'-phosphosulfate + ATP = 3'-phosphoadenylyl sulfate + ADP + H(+) [RHEA:24152]
